IMP biosynthesis via de novo pathway in Phocaeicola salanitronis DSM 18170

Class: Purine metabolism. Proteins placed by automatic annotation (unreviewed entries).

Sub-pathway: N(1)-(5-phospho-D-ribosyl)glycinamide from 5-phospho-alpha-D-ribose 1-diphosphate
Step 1 of 2: amidophosphoribosyltransferase (EC 2.4.2.14). Genes: Bacsa_3402 (F0R6M2)
  5-phospho-beta-D-ribosylamine + L-glutamate + diphosphate = 5-phospho-alpha-D-ribose 1-diphosphate + L-glutamine + H2O [RHEA:14905]
Step 2 of 2: phosphoribosylamine--glycine ligase (EC 6.3.4.13). Genes: purD (Bacsa_2261, F0R5S0)
  5-phospho-beta-D-ribosylamine + glycine + ATP = N(1)-(5-phospho-beta-D-ribosyl)glycinamide + ADP + phosphate + H(+) [RHEA:17453]

Sub-pathway: N(2)-formyl-N(1)-(5-phospho-D-ribosyl)glycinamide from N(1)-(5-phospho-D-ribosyl)glycinamide (10-formyl THF route)
Step 1 of 1: phosphoribosylglycinamide formyltransferase 1 (EC 2.1.2.2). Genes: purN (Bacsa_2232, F0R5P3)
  N(1)-(5-phospho-beta-D-ribosyl)glycinamide + (6R)-10-formyltetrahydrofolate = N(2)-formyl-N(1)-(5-phospho-beta-D-ribosyl)glycinamide + (6S)-5,6,7,8-tetrahydrofolate + H(+) [RHEA:15053]

Sub-pathway: N(2)-formyl-N(1)-(5-phospho-D-ribosyl)glycinamide from N(1)-(5-phospho-D-ribosyl)glycinamide (formate route)
Step 1 of 1: phosphoribosylglycinamide formyltransferase 2 (EC 6.3.1.21). Genes: purT (Bacsa_1332, F0R7W2)
  N(1)-(5-phospho-beta-D-ribosyl)glycinamide + formate + ATP = N(2)-formyl-N(1)-(5-phospho-beta-D-ribosyl)glycinamide + ADP + phosphate + H(+) [RHEA:24829]

Sub-pathway: 5-amino-1-(5-phospho-D-ribosyl)imidazole from N(2)-formyl-N(1)-(5-phospho-D-ribosyl)glycinamide
Step 1 of 2: phosphoribosylformylglycinamidine synthase (EC 6.3.5.3). Genes: purL (Bacsa_0773, F0R1P3)
  N(2)-formyl-N(1)-(5-phospho-beta-D-ribosyl)glycinamide + L-glutamine + ATP + H2O = 2-formamido-N(1)-(5-O-phospho-beta-D-ribosyl)acetamidine + L-glutamate + ADP + phosphate + H(+) [RHEA:17129]
Step 2 of 2: phosphoribosylformylglycinamidine cyclo-ligase (EC 6.3.3.1). Genes: Bacsa_3393 (F0R612)
  2-formamido-N(1)-(5-O-phospho-beta-D-ribosyl)acetamidine + ATP = 5-amino-1-(5-phospho-beta-D-ribosyl)imidazole + ADP + phosphate + H(+) [RHEA:23032]

Sub-pathway: 5-amino-1-(5-phospho-D-ribosyl)imidazole-4-carboxylate from 5-amino-1-(5-phospho-D-ribosyl)imidazole (N5-CAIR route)
Step 2 of 2: 5-(carboxyamino)imidazole ribonucleotide mutase (EC 5.4.99.18). Genes: purE (Bacsa_1982, F0R2Y2)
  5-carboxyamino-1-(5-phospho-D-ribosyl)imidazole + H(+) = 5-amino-1-(5-phospho-D-ribosyl)imidazole-4-carboxylate [RHEA:13193]

Sub-pathway: 5-amino-1-(5-phospho-D-ribosyl)imidazole-4-carboxamide from 5-amino-1-(5-phospho-D-ribosyl)imidazole-4-carboxylate
Step 1 of 2: phosphoribosylaminoimidazolesuccinocarboxamide synthase (EC 6.3.2.6). Genes: purC (Bacsa_0144, F0R5D2)
  5-amino-1-(5-phospho-D-ribosyl)imidazole-4-carboxylate + L-aspartate + ATP = (2S)-2-[5-amino-1-(5-phospho-beta-D-ribosyl)imidazole-4-carboxamido]succinate + ADP + phosphate + 2 H(+) [RHEA:22628]
Step 2 of 2: adenylosuccinate lyase (EC 4.3.2.2). Genes: Bacsa_1904 (F0R2D2)
  N(6)-(1,2-dicarboxyethyl)-AMP = fumarate + AMP [RHEA:16853]
  (2S)-2-[5-amino-1-(5-phospho-beta-D-ribosyl)imidazole-4-carboxamido]succinate = 5-amino-1-(5-phospho-beta-D-ribosyl)imidazole-4-carboxamide + fumarate [RHEA:23920]
